Alternate Carbon Metabolism in Kribbella catacumbae DSM 19601
Subsystem of EMBL GEMs Kribbella catacumbae DSM 19601, a genome-scale metabolic model of Kribbella catacumbae DSM 19601. It holds 119 reactions and 135 genes.
The model file names no subsystems; reactions are grouped by the subsystem or pathway that their identifiers have in BiGG, VMH, KEGG or MetaCyc, so a group may be only a fragment of its pathway.

reaction | equation | compartment | EC | gene rule | PMID
12PPDt: S-Propane-1,2-diol facilitated transport | (S)-Propane-1,2-diol [extracellular space] ⇌ (S)-Propane-1,2-diol [cytosol] | several | - | WP_020384897.1 or WP_026163620.1 | -
2DGLCNRx: 2-dehydro-D-gluconate reductase (NADH) | H+ + NADH + 2-Dehydro-D-gluconate → D-Gluconate + NAD+ | cytosol | - | WP_020385431.1 | -
5DGLCNR: 5-dehydro-D-gluconate reductase | 5-Dehydro-D-gluconate + H+ + NADPH ⇌ D-Gluconate + NADP+ | cytosol | 1.1.1.69 | WP_020385475.1 | -
GNK: Gluconokinase | ATP + D-Gluconate → 6-Phospho-D-gluconate + ADP + H+ | cytosol | 2.7.1.12 | WP_020386958.1 | -
2DGLCNRy: 2-dehydro-D-gluconate reductase (NADPH) | H+ + NADPH + 2-Dehydro-D-gluconate → D-Gluconate + NADP+ | cytosol | 1.1.1.215 | WP_020385431.1 | -
2HH24DDH1: 2hh24dd hydratase | H2O + 2-Hydroxyhepta-2-4-dienedioate → 2,4-Dihydroxyhept-2-enedioate | cytosol | - | WP_020388227.1 | -
DHEDAA: 2,4-dihydroxyhept-2-ene-1,7-dioic acid aldolase | 2,4-Dihydroxyhept-2-enedioate → Pyruvate + Succinic semialdehyde | cytosol | 4.1.2.52 | - | -
DDPGALA: 2-dehydro-3-deoxy-6-phosphogalactonate aldolase | 2-Dehydro-3-deoxy-D-galactonate 6-phosphate ⇌ Glyceraldehyde 3-phosphate + Pyruvate | cytosol | 4.1.2.55 | WP_020390423.1 | -
MCITL2: Methylisocitrate lyase | Methylisocitrate ⇌ Pyruvate + Succinate | cytosol | 4.1.3.30 | WP_020384826.1 or WP_020386432.1 or WP_020388183.1 | -
OCOAT2r: 3-oxoacid CoA-transferase (Succinyl-CoA: 3-methylbutanoate) | Succinyl-CoA + 3-Methylbutanoic acid ⇌ Succinate + Isovaleryl-CoA | cytosol | - | - | -
VOR1b: 4-methyl-2-oxopentaoate dehydrogenase (ferredoxin) | 4-Methyl-2-oxopentanoate + CoA + Ferredoxin (oxidized form 4:2) ⇌ CO2 + H+ + Isovaleryl-CoA + Ferredoxin (reduced form 4:2) | cytosol | - | - | -
VOR3b: 3-methyl-2-oxopentanoate dehydrogenase (ferredoxin) | (S)-3-Methyl-2-oxopentanoate + CoA + Ferredoxin (oxidized form 4:2) ⇌ CO2 + H+ + 2-Methylbutanoyl-CoA + Ferredoxin (reduced form 4:2) | cytosol | - | - | -
3HCINNMH: 3-hydroxycinnamate hydroxylase | 3-hydroxycinnamic acid + H+ + NADH + O2 → 2,3-dihydroxicinnamic acid + H2O + NAD+ | cytosol | 1.14.13.127 | WP_020388174.1 | -
DHCINDO: 2,3-dihydroxycinnamate 1,2-dioxygenase | 2,3-dihydroxicinnamic acid + O2 → H+ + 2-hydroxy-6-ketononatrienedioate | cytosol | 1.13.11.16 | - | -
HKNTDH: 2-hydroxy-6-ketononotrienedioate hydrolase | H2O + 2-hydroxy-6-ketononatrienedioate → Fumarate + H+ + 2-Oxopent-4-enoate | cytosol | 3.7.1.14 | WP_020385747.1 or WP_083934079.1 | -
OP4ENH: 2-oxopent-4-enoate hydratase | H2O + 2-Oxopent-4-enoate → 4-Hydroxy-2-oxopentanoate | cytosol | 4.2.1.80 | - | -
3HPPPNH: 3-(3-hydroxy-phenyl)propionate hydroxylase | 3-(3-hydroxy-phenyl)propionate + H+ + NADH + O2 → 3-(2,3-Dihydroxyphenyl)propanoate + H2O + NAD+ | cytosol | 1.14.13.127 | WP_020388174.1 | -
HPPPNDO: 2,3-dihydroxypheylpropionate 1,2-dioxygenase | 3-(2,3-Dihydroxyphenyl)propanoate + O2 → H+ + 2-Hydroxy-6-oxonona-2,4-diene-1,9-dioate | cytosol | 1.13.11.16 | - | -
HKNDDH: 2-hydroxy-6-ketonona-2,4-dienedioic acid hydrolase | H2O + 2-Hydroxy-6-oxonona-2,4-diene-1,9-dioate → H+ + 2-Oxopent-4-enoate + Succinate | cytosol | 3.7.1.14 | WP_020385747.1 or WP_083934079.1 | -
AB6PGH: Arbutin 6-phosphate glucohydrolase | Arbutin 6-phosphate + H2O → D-Glucose 6-phosphate + Hydroquinone | cytosol | 3.2.1.86 | WP_020386919.1 or WP_020391596.1 | -
PGMT: Phosphoglucomutase | D-Glucose 1-phosphate ⇌ D-Glucose 6-phosphate | cytosol | 5.4.2.5 | WP_020392643.1 or WP_026163462.1 | -
TRE6PS: Alpha,alpha-trehalose-phosphate synthase (UDP-forming) | D-Glucose 6-phosphate + UDPglucose → H+ + Alpha,alpha'-Trehalose 6-phosphate + UDP | cytosol | 2.4.1.15 | WP_020386959.1 | -
TRE6PH: Trehalose-6-phosphate hydrolase | H2O + Alpha,alpha'-Trehalose 6-phosphate → D-Glucose 6-phosphate + D-Glucose | cytosol | 3.2.1.93 | WP_020386335.1 | -
XYLI2: Xylose isomerase | D-Glucose ⇌ D-Fructose | cytosol | 5.3.1.5 | WP_020390736.1 | -
HEX7: Hexokinase (D-fructose:ATP) | ATP + D-Fructose → ADP + D-Fructose 6-phosphate + H+ | cytosol | 2.7.1.4 | WP_020385556.1 or WP_083933316.1 | -
M1PD: Mannitol-1-phosphate 5-dehydrogenase | D-Mannitol 1-phosphate + NAD+ ⇌ D-Fructose 6-phosphate + H+ + NADH | cytosol | 1.1.1.17 | WP_020386042.1 | -
MAN6PI: Mannose-6-phosphate isomerase | D-Mannose 6-phosphate ⇌ D-Fructose 6-phosphate | cytosol | 5.3.1.8 | WP_020389888.1 | -
SBTPD: Sorbitol-6-phosphate dehydrogenase | NAD+ + D-Sorbitol 6-phosphate ⇌ D-Fructose 6-phosphate + H+ + NADH | cytosol | 1.1.1.140 | WP_020387325.1 | -
TRE6PP: Trehalose-phosphatase | H2O + Alpha,alpha'-Trehalose 6-phosphate → Phosphate + Trehalose | cytosol | 3.1.3.12 | WP_020386964.1 and WP_020391288.1 | -
MTI: Maltose trehalose isomerase | Trehalose ⇌ Maltose | cytosol | 5.4.99.16 | WP_020386350.1 or WP_020393254.1 | -
AMALT1: Amylomaltase (maltotriose) | Maltose + Maltotriose → D-Glucose + Maltotetraose | cytosol | 2.4.1.25 | WP_026163483.1 | -
AMALT2: Amylomaltase (maltotetraose) | Maltose + Maltotetraose → D-Glucose + Maltopentaose | cytosol | 2.4.1.25 | WP_026163483.1 | -
AMALT3: Amylomaltase (maltopentaose) | Maltose + Maltopentaose → D-Glucose + Maltohexaose | cytosol | 2.4.1.25 | WP_026163483.1 | -
AMALT4: Amylomaltase (maltohexaose) | Maltose + Maltohexaose → D-Glucose + Maltoheptaose | cytosol | 2.4.1.25 | WP_026163483.1 | -
MLTG5: Maltodextrin glucosidase (maltoheptaose) | H2O + Maltoheptaose → D-Glucose + Maltohexaose | cytosol | 3.2.1.20 | WP_020390162.1 or WP_020390531.1 | -
MLTG4: Maltodextrin glucosidase (maltohexaose) | H2O + Maltohexaose → D-Glucose + Maltopentaose | cytosol | 3.2.1.20 | WP_020390162.1 or WP_020390531.1 | -
MLTG3: Maltodextrin glucosidase (maltopentaose) | H2O + Maltopentaose → D-Glucose + Maltotetraose | cytosol | 3.2.1.74 | WP_020390162.1 or WP_020390531.1 | -
MLTG2: Maltodextrin glucosidase (maltotetraose) | H2O + Maltotetraose → D-Glucose + Maltotriose | cytosol | - | WP_020390162.1 or WP_020390531.1 | -
MLTG1: Maltodextrin glucosidase (maltotriose) | H2O + Maltotriose → D-Glucose + Maltose | cytosol | 3.2.1.20 | WP_020390162.1 or WP_020390531.1 | -
ACM6PH: N-acetylmuramate 6-phosphate hydrolase | N-acetylmuramate 6-phosphate + H2O → N-Acetyl-D-glucosamine 6-phosphate + D-Lactate | cytosol | 4.2.1.126 | WP_020392557.1 | -
AGDC: N-acetylglucosamine-6-phosphate deacetylase | N-Acetyl-D-glucosamine 6-phosphate + H2O → Acetate + D-Glucosamine 6-phosphate | cytosol | 3.5.1.25 | WP_020389765.1 or WP_020390097.1 | -
G6PDA: Glucosamine-6-phosphate deaminase | D-Glucosamine 6-phosphate + H2O → D-Fructose 6-phosphate + Ammonium | cytosol | 3.5.99.6 | WP_020385668.1 or WP_020389764.1 | -
AMANAPEr: N-acetylmannosamine 6-phosphate epimerase | N-Acetyl-D-mannosamine 6-phosphate ⇌ N-Acetyl-D-glucosamine 6-phosphate | cytosol | 5.1.3.9 | WP_020389292.1 | -
ACNML: N-Acetylneuraminate lyase | N-Acetylneuraminate → N-Acetyl-D-mannosamine + Pyruvate | cytosol | 4.1.3.3 | WP_020389294.1 | -
AMANK: N-acetyl-D-mannosamine kinase | N-Acetyl-D-mannosamine + ATP → N-Acetyl-D-mannosamine 6-phosphate + ADP + H+ | cytosol | 2.7.1.60 | - | -
ADNUC: Adenosine hydrolase | Adenosine + H2O → Adenine + D-Ribose | cytosol | 3.2.2.8 | WP_020385630.1 or WP_020391112.1 | -
RBK: Ribokinase | ATP + D-Ribose → ADP + H+ + Alpha-D-Ribose 5-phosphate | cytosol | 2.7.1.15 | WP_020385634.1 or WP_020387045.1 or WP_020387402.1 or WP_020391300.1 or WP_026162970.1 | -
ALCD19: Alcohol dehydrogenase (glycerol) | D-Glyceraldehyde + H+ + NADH ⇌ Glycerol + NAD+ | cytosol | 1.1.1.72 | WP_020389571.1 or WP_026162778.1 | -
GLYCDx: Glycerol dehydrogenase | Glycerol + NAD+ → Dihydroxyacetone + H+ + NADH | cytosol | 1.1.1.6 | - | -
GLYK: Glycerol kinase | ATP + Glycerol → ADP + Glycerol 3-phosphate + H+ | cytosol | 2.7.1.30 | WP_020384896.1 | -
ALDD19xr: Aldehyde dehydrogenase (phenylacetaldehyde, NAD) | H2O + NAD+ + Phenylacetaldehyde ⇌ 2 H+ + NADH + Phenylacetic acid | cytosol | 1.2.1.5 | WP_020390452.1 or WP_020392483.1 | -
PACCOAL: Phenylacetate-CoA ligase | ATP + CoA + Phenylacetic acid → AMP + Phenylacetyl-CoA + Diphosphate | cytosol | 6.2.1.30 | WP_020389132.1 | -
PACCOAE: Ring 1,2-phenylacetyl-CoA epoxidase (NADPH) | H+ + NADPH + O2 + Phenylacetyl-CoA → H2O + NADP+ + Ring 1,2-epoxyphenylacetyl-CoA | cytosol | - | WP_020387286.1 and WP_020387287.1 and WP_020387288.1 and WP_020387289.1 and WP_026162831.1 | -
REPHACCOAI: Ring 1,2-epoxyphenylacetyl-CoA isomerase (oxepin-CoA forming) | Ring 1,2-epoxyphenylacetyl-CoA ⇌ 2-oxepin-2(3H)-ylideneacetyl-CoA | cytosol | - | WP_020385650.1 | -
OXCOAHDH: Oxepin-CoA hydrolase/ 3-oxo-5,6-dehydrosuberyl-CoA semialdehyde dehydrogenase (NADP+) | 2-oxepin-2(3H)-ylideneacetyl-CoA + 2 H2O + NADP+ → 3-oxo-5,6-dehydrosuberyl-CoA + 2 H+ + NADPH | cytosol | - | - | -
OXDHCOAT: 3-oxo-5,6-dehydrosuberyl-CoA thiolase | 3-oxo-5,6-dehydrosuberyl-CoA + CoA → 2,3-dehydroadipyl-CoA + Acetyl-CoA | cytosol | 2.3.1.223 | WP_020385650.1 and WP_020389131.1 | -
DHACOAH: 2,3-dehydroadipyl-CoA hydratase | 2,3-dehydroadipyl-CoA + H2O ⇌ (3S)-3-Hydroxyadipyl-CoA | cytosol | 4.2.1.17 | WP_020386316.1 or WP_020391671.1 | -
HADPCOADH3: 3-hydroxyadipyl-CoA dehydrogenase (NAD+) | (3S)-3-Hydroxyadipyl-CoA + NAD+ ⇌ H+ + NADH + 3-Oxoadipyl-CoA | cytosol | 1.1.1.35 | - | -
ALDD3y: Aldehyde dehydrogenase (propanal, NADP) | H2O + NADP+ + Propanal → 2 H+ + NADPH + Propionate (n-C3:0) | cytosol | - | WP_020389089.1 | -
PPAKr: Propionate kinase | ADP + Propanoyl phosphate ⇌ ATP + Propionate (n-C3:0) | cytosol | 2.7.2.15 | WP_020385063.1 | -
ALDD4: Aldehyde dehydrogenase (butanal, NAD) | Butanal + H2O + NAD+ → Butyrate (n-C4:0) + 2 H+ + NADH | cytosol | - | WP_020388770.1 | -
ALLTAMH: Allantoate amidohydrolase | Allantoate + 2 H+ + 2 H2O → CO2 + 2 Ammonium + (-)-Ureidoglycolate | cytosol | 3.5.3.9 | WP_040455789.1 | -
URDGLYCD: Ureidoglycolate dehydrogenase | NAD+ + (-)-Ureidoglycolate → H+ + NADH + Oxalureate | cytosol | 1.1.1.350 | WP_020388895.1 | -
ALTRH: Altronate hydrolase | D-Altronate → 2-Dehydro-3-deoxy-D-gluconate + H2O | cytosol | 4.2.1.7 | WP_020385128.1 | -
DDGLK: 2-dehydro-3-deoxygluconokinase | 2-Dehydro-3-deoxy-D-gluconate + ATP → 2-Dehydro-3-deoxy-D-gluconate 6-phosphate + ADP + H+ | cytosol | 2.7.1.45 | WP_020388138.1 | -
ARAI: L-arabinose isomerase | L-Arabinose ⇌ L-Ribulose | cytosol | 5.3.1.4 | WP_020392274.1 | -
RBK_L1: L-ribulokinase (L-ribulose) | ATP + L-Ribulose → ADP + H+ + L-Ribulose 5-phosphate | cytosol | 2.7.1.16 | WP_020392272.1 | -
RBP4E: L-ribulose-phosphate 4-epimerase | L-Ribulose 5-phosphate ⇌ D-Xylulose 5-phosphate | cytosol | 5.1.3.4 | WP_020392273.1 | -
ARGDr: Arginine deiminase | L-Arginine + H2O → L-Citrulline + Ammonium | cytosol | 3.5.3.6 | WP_020390359.1 or WP_020390594.1 | -
BGLA1: 6-phospho-beta-glucosidase | H2O + 6pgg c → D-Glucose 6-phosphate + D-Glucose | cytosol | - | WP_020386919.1 or WP_020391596.1 | -
CDGUNPD: 3,5-cyclic-nucleotide phosphodiesterase | H2O + Cyclic diguanosine monophosphate → H+ + 5-Phosphoguanylyl(3->5)guanosine | cytosol | - | WP_020387273.1 or WP_020388192.1 or WP_020388282.1 or WP_020388633.1 or WP_020389482.1 or WP_026163044.1 | -
CYTDH: Cytidine hydrolase | Cytidine + H2O → Cytosine + D-Ribose | cytosol | 3.2.2.8 | WP_020385053.1 or WP_020385630.1 or WP_020391112.1 | -
DRBK: Deoxyribokinase | ATP + Deoxyribose → 2-Deoxy-D-ribose 5-phosphate + ADP + H+ | cytosol | 2.7.1.15 | WP_020385634.1 or WP_020387045.1 or WP_026162970.1 | -
DRPA: Deoxyribose-phosphate aldolase | 2-Deoxy-D-ribose 5-phosphate → Acetaldehyde + Glyceraldehyde 3-phosphate | cytosol | 4.1.2.4 | WP_020391979.1 | -
ALDD2x: Aldehyde dehydrogenase (acetaldehyde, NAD) | Acetaldehyde + H2O + NAD+ → Acetate + 2 H+ + NADH | cytosol | 1.2.1.5 | WP_020388770.1 or WP_020389089.1 or WP_020389570.1 | -
ALDD2y: Aldehyde dehydrogenase (acetaldehyde, NADP) | Acetaldehyde + H2O + NADP+ → Acetate + 2 H+ + NADPH | cytosol | 1.2.1.5 | WP_020389089.1 | -
DTARTD: D(-)-tartrate dehydratase | D-tartrate → H2O + Oxaloacetate | cytosol | 4.2.1.81 | WP_020385551.1 or WP_020388789.1 | -
MCITS: 2-methylcitrate synthase | H2O + Oxaloacetate + Propanoyl-CoA → 2-Methylcitrate + CoA + H+ | cytosol | 2.3.3.5 | WP_020386217.1 or WP_020386367.1 | -
FRUK: Fructose-1-phosphate kinase | ATP + D-Fructose 1-phosphate → ADP + D-Fructose 1,6-bisphosphate + H+ | cytosol | 2.7.1.56 | WP_020390096.1 | -
GALCTND: Galactonate dehydratase | D-Galactonate → 2-Dehydro-3-deoxy-D-galactonate + H2O | cytosol | 4.2.1.6 | WP_020390420.1 or WP_020390423.1 | -
DDGALK: 2-dehydro-3-deoxygalactonokinase | 2-Dehydro-3-deoxy-D-galactonate + ATP → 2-Dehydro-3-deoxy-D-galactonate 6-phosphate + ADP + H+ | cytosol | 2.7.1.58 | - | -
GALS3: A-galactosidase (melibiose) | H2O + Melibiose → D-Galactose + D-Glucose | cytosol | 3.2.1.22 | WP_020387059.1 or WP_020390531.1 or WP_020392953.1 or WP_040457159.1 | -
GALKr: Galactokinase | ATP + D-Galactose ⇌ ADP + Alpha-D-Galactose 1-phosphate + H+ | cytosol | 2.7.1.6 | WP_020392992.1 | -
GLCRD: Glucarate dehydratase | D-Glucarate → 5-Dehydro-4-deoxy-D-glucarate + H2O | cytosol | 4.2.1.40 | WP_020389161.1 or WP_051084668.1 | -
GLCRAL: 5-dehydro-4-deoxyglucarate aldolase | 5-Dehydro-4-deoxy-D-glucarate → 2-Hydroxy-3-oxopropanoate + Pyruvate | cytosol | 4.1.2.20 | WP_020392129.1 | -
HPYRI: Hydroxypyruvate isomerase | Hydroxypyruvate ⇌ 2-Hydroxy-3-oxopropanoate | cytosol | 5.3.1.22 | WP_020391503.1 | -
TRSARr: Tartronate semialdehyde reductase | 2-Hydroxy-3-oxopropanoate + H+ + NADH ⇌ (R)-Glycerate + NAD+ | cytosol | 1.1.1.60 | WP_020391512.1 | -
GUI1: Glucuronate isomerase (D-glucuronate) | D-Glucuronate ⇌ D-Fructuronate | cytosol | 5.3.1.12 | WP_020387594.1 | -
MANAO: Mannonate oxidoreductase | D-Mannonate + NAD+ ⇌ D-Fructuronate + H+ + NADH | cytosol | 1.1.1.57 | WP_020391955.1 | -
GUI2: Glucuronate isomerase (D-galacturonate) | D-Galacturonate ⇌ D-Tagaturonate | cytosol | 5.3.1.12 | WP_020387594.1 | -
TAGURr: Tagaturonate reductase | D-Altronate + NAD+ ⇌ H+ + NADH + D-Tagaturonate | cytosol | 1.1.1.58 | - | -
HPYRRx: Hydroxypyruvate reductase (NADH) | H+ + Hydroxypyruvate + NADH → (R)-Glycerate + NAD+ | cytosol | 1.1.1.81 | WP_020385431.1 or WP_020387803.1 | -
HPYRRy: Hydroxypyruvate reductase (NADPH) | H+ + Hydroxypyruvate + NADPH → (R)-Glycerate + NADP+ | cytosol | 1.1.1.81 | WP_020385431.1 | -
INOSR: Ketoinositol reductase | Myo-Inositol + NADP+ ⇌ H+ + NADPH + 2-Inosose | cytosol | - | WP_020390232.1 or WP_020390244.1 | -
LACZ: B-galactosidase | H2O + Lactose → D-Galactose + D-Glucose | cytosol | 3.2.1.23 | WP_020387150.1 or WP_020390545.1 or WP_026162808.1 or WP_040457217.1 | -
LACZpp: B-galactosidase | H2O + Lactose → D-Galactose + D-Glucose | periplasm | 3.2.1.23 | WP_020387150.1 or WP_026163607.1 | -
MMM: Methylmalonyl-CoA mutase | Succinyl-CoA → (S)-Methylmalonyl-CoA | cytosol | - | WP_026162691.1 | -
MME: Methylmalonyl-CoA epimerase | (R)-Methylmalonyl-CoA ⇌ (S)-Methylmalonyl-CoA | cytosol | 5.1.99.1 | WP_020386384.1 or WP_026162661.1 | -
MMM2: Methylmalonyl-CoA mutase | Succinyl-CoA → (R)-Methylmalonyl-CoA | cytosol | 5.4.99.2 | WP_026162691.1 or (WP_020392411.1 and WP_020392504.1) | -
MNNH: D-mannonate hydrolyase | D-Mannonate → 2-Dehydro-3-deoxy-D-gluconate + H2O | cytosol | 4.2.1.8 | - | -
PGLYCP: Phosphoglycolate phosphatase | 2-Phosphoglycolate + H2O → Glycolate + Phosphate | cytosol | 3.1.3.18 | WP_020385586.1 or WP_020391849.1 or WP_020393083.1 or WP_020393162.1 or WP_083933592.1 | -
GLYCTO2: Glycolate oxidase | Glycolate + Ubiquinone-8 → Glyoxylate + Ubiquinol-8 | cytosol | - | WP_020387102.1 | -
GLYCTO3: Glycolate oxidase | Glycolate + Menaquinone 8 → Glyoxylate + Menaquinol 8 | cytosol | - | WP_020387102.1 | -
GLYCTO4: Glycolate oxidase | 2-Demethylmenaquinone 8 + Glycolate → 2-Demethylmenaquinol 8 + Glyoxylate | cytosol | - | WP_020387102.1 | -
PMANM: Phosphomannomutase | D-Mannose 1-phosphate ⇌ D-Mannose 6-phosphate | cytosol | 5.4.2.8 | WP_020388066.1 or WP_020389885.1 or WP_020391984.1 | -
MN6PP: Mannose 6-phosphate phosphatase | H2O + D-Mannose 6-phosphate → D-Mannose + Phosphate | cytosol | - | WP_020386561.1 | -
HEX4: Hexokinase (D-mannose:ATP) | ATP + D-Mannose → ADP + H+ + D-Mannose 6-phosphate | cytosol | 2.7.1.7 | - | -
PTA2: Phosphate acetyltransferase | Phosphate + Propanoyl-CoA → CoA + Propanoyl phosphate | cytosol | 2.3.1.8 | - | -
RMI: L-rhamnose isomerase | L-Rhamnose ⇌ L-Rhamnulose | cytosol | 5.3.1.14 | WP_020391687.1 | -
RMK: Rhamnulokinase | ATP + L-Rhamnulose → ADP + H+ + L-Rhamnulose 1-phosphate | cytosol | 2.7.1.5 | WP_020391690.1 | -
RMPA: Rhamnulose-1-phosphate aldolase | L-Rhamnulose 1-phosphate ⇌ Dihydroxyacetone phosphate + L-Lactaldehyde | cytosol | 4.1.2.19 | - | -
LCADi: Lactaldehyde dehydrogenase | H2O + L-Lactaldehyde + NAD+ → 2 H+ + L-Lactate + NADH | cytosol | 1.2.1.22 | WP_020388770.1 or WP_020389089.1 or WP_026162778.1 | -
SUCR: Sucrose hydrolyzing enzyme | H2O + Sucrose → D-Fructose + D-Glucose | cytosol | 3.2.1.48 | - | -
UDPG4E: UDPglucose 4-epimerase | UDPglucose ⇌ UDPgalactose | cytosol | 5.1.3.2 | WP_020384717.1 or WP_020386059.1 or WP_020386466.1 or WP_020386803.1 or WP_020387471.1 or WP_020389852.1 or WP_020392761.1 or WP_040454868.1 | -
URIH: Uridine hydrolase | H2O + Uridine → D-Ribose + Uracil | cytosol | 3.2.2.3 | WP_020385053.1 or WP_020385630.1 or WP_020391112.1 | -
XYLI1: Xylose isomerase | D-Xylose ⇌ D-Xylulose | cytosol | 5.3.1.5 | WP_020390736.1 | -
XYLK: Xylulokinase | ATP + D-Xylulose → ADP + H+ + D-Xylulose 5-phosphate | cytosol | 2.7.1.17 | WP_020391825.1 or WP_020391957.1 | -
FORCT: Formyl-CoA Transferase | Formyl-CoA + Oxalate ⇌ Formate + Oxalyl-CoA | cytosol | 2.8.3.16 | WP_020391519.1 | -
OXCDC: Oxalyl-CoA decarboxylase | H+ + Oxalyl-CoA → CO2 + Formyl-CoA | cytosol | 4.1.1.8 | - | -

Genes: WP_020384897.1, WP_026163620.1, WP_020385431.1, WP_020388227.1, WP_020388174.1, WP_020385475.1, WP_020386919.1, WP_020391596.1, WP_020392557.1, WP_020389294.1, WP_020385630.1, WP_020391112.1, WP_020389765.1, WP_020390097.1, WP_020389571.1, WP_026162778.1, WP_020390452.1, WP_020392483.1, WP_020388770.1, WP_020389089.1, WP_020389570.1, WP_040455789.1, WP_020385128.1, WP_026163483.1, WP_020389292.1, WP_020392274.1, WP_020390359.1, WP_020390594.1, WP_020387273.1, WP_020388192.1, WP_020388282.1, WP_020388633.1, WP_020389482.1, WP_026163044.1, WP_020385053.1, WP_020388138.1, WP_020390423.1, WP_020386316.1, WP_020391671.1, WP_020385634.1, WP_020387045.1, WP_026162970.1, WP_020391979.1, WP_020385551.1, WP_020388789.1, WP_020391519.1, WP_020390096.1, WP_020385668.1, WP_020389764.1, WP_020390420.1, WP_020392992.1, WP_020387059.1, WP_020390531.1, WP_020392953.1, WP_040457159.1, WP_020392129.1, WP_020389161.1, WP_051084668.1, WP_020387102.1, WP_020384896.1, WP_020386958.1, WP_020387594.1, WP_020385556.1, WP_083933316.1, WP_020385747.1, WP_083934079.1, WP_020391503.1, WP_020387803.1, WP_020390232.1, WP_020390244.1, WP_020387150.1, WP_020390545.1, WP_026162808.1, WP_040457217.1, WP_026163607.1, WP_020386042.1, WP_020389888.1, WP_020391955.1, WP_020384826.1, WP_020386432.1, WP_020388183.1, WP_020386217.1, WP_020386367.1, WP_020390162.1, WP_020386384.1, WP_026162661.1, WP_026162691.1, WP_020392411.1, WP_020392504.1, WP_020386561.1, WP_020386350.1, WP_020393254.1, WP_020385650.1, WP_020389131.1, WP_020387286.1, WP_020387287.1, WP_020387288.1, WP_020387289.1, WP_026162831.1, WP_020389132.1, WP_020385586.1, WP_020391849.1, WP_020393083.1, WP_020393162.1, WP_083933592.1, WP_020392643.1, WP_026163462.1, WP_020388066.1, WP_020389885.1, WP_020391984.1, WP_020385063.1, WP_020387402.1, WP_020391300.1, WP_020392272.1, WP_020392273.1, WP_020391687.1, WP_020391690.1, WP_020387325.1, WP_020386335.1, WP_020386964.1, WP_020391288.1, WP_020386959.1, WP_020391512.1, WP_020384717.1, WP_020386059.1, WP_020386466.1, WP_020386803.1, WP_020387471.1, WP_020389852.1, WP_020392761.1, WP_040454868.1, WP_020388895.1, WP_020390736.1, WP_020391825.1, WP_020391957.1